A KEGG organism pathway
Organism: Acetobacter ascendens (Prokaryotes > Bacteria > Alphaproteobacteria > Acetobacter)
The steps and any description are KEGG's general ones. This genome's genes are matched to them by orthology.

Genes
- A4S02_06575: DNA mismatch repair protein MutS [K03555]
- A4S02_01750: DNA mismatch repair protein MutL [K03572]
- A4S02_03185: DNA helicase II [K03657; EC 5.6.2.4]
- A4S02_12300: exodeoxyribonuclease VII large subunit [K03601; EC 3.1.11.6]
- A4S02_05575: exodeoxyribonuclease VII small subunit [K03602; EC 3.1.11.6]
- A4S02_08885: single-stranded-DNA-specific exonuclease RecJ [K07462; EC 3.1.-.-]
- A4S02_10725: single-stranded DNA-binding protein [K03111]
- A4S02_12985: single-stranded DNA-binding protein [K03111]
- A4S02_07900: DNA polymerase III subunit alpha [K02337; EC 2.7.7.7]
- A4S02_04125: DNA polymerase III subunit beta [K02338; EC 2.7.7.7]
- A4S02_12460: DNA polymerase III subunit gamma/tau [K02343; EC 2.7.7.7]
- A4S02_13090: DNA polymerase III subunit delta [K02340; EC 2.7.7.7]
- A4S02_03685: DNA polymerase III subunit delta' [K02341; EC 2.7.7.7]
- A4S02_02295: DNA polymerase III subunit epsilon [K02342; EC 2.7.7.7]
- A4S02_10790: hypothetical protein [K02342; EC 2.7.7.7]
- A4S02_01655: DNA polymerase III subunit chi [K02339; EC 2.7.7.7]
- A4S02_07680: DNA ligase (NAD(+)) LigA [K01972; EC 6.5.1.2]

The pathway described above: Mismatch repair - Acetobacter ascendens
KEGG pathway aasc03430
Class: Genetic Information Processing > Replication and repair
